A KEGG organism pathway
Organism: Actinidia eriantha (wild kiwifruit) (Eukaryotes > Plants > Eudicots > Actinidiaceae)
Derived from the reference map by orthology, which does not show that the pathway is active here.

[Reaction sequence 1 (genes listed for only part of it)]
1) Glycine + NAD+ => ADP-5-ethyl-4-methylthiazole-2-carboxylate. NAD+ + Glycine + [Protein]-L-cysteine <=> ADP-5-ethyl-4-methylthiazole-2-carboxylate + Nicotinamide + [Protein]-dehydroalanine + 3 H2O (R10685, EC 2.4.2.60). Catalysed by cysteine-dependent adenosine diphosphate thiazole synthase: 130751513, 130751909, 130754280, 130789884.
2) ADP-5-ethyl-4-methylthiazole-2-carboxylate => 2-(2-Carboxy-4-methylthiazol-5-yl)ethyl phosphate. Reaction R10711. No gene is listed for this step.
3) New starting compound: Aminoimidazole ribotide => 4-Amino-2-methyl-5-(phosphooxymethyl)pyrimidine. Aminoimidazole ribotide + S-Adenosyl-L-methionine <=> 4-Amino-2-methyl-5-(phosphooxymethyl)pyrimidine + 5'-Deoxyadenosine + L-Methionine + Formate + CO (R03472, EC 4.1.99.17). Catalysed by phosphomethylpyrimidine synthase: 130770781.
4) 4-Amino-2-methyl-5-(phosphooxymethyl)pyrimidine => 4-Amino-5-hydroxymethyl-2-methylpyrimidine diphosphate. ATP + 4-Amino-2-methyl-5-(phosphooxymethyl)pyrimidine <=> ADP + 4-Amino-5-hydroxymethyl-2-methylpyrimidine diphosphate (R04509, EC 2.7.4.7). Catalysed by hydroxymethylpyrimidine kinase / phosphomethylpyrimidine kinase / thiamine-phosphate diphosphorylase: TH1 (130754199).
5) 4-Amino-5-hydroxymethyl-2-methylpyrimidine diphosphate + 2-(2-Carboxy-4-methylthiazol-5-yl)ethyl phosphate => Thiamin monophosphate. 4-Amino-5-hydroxymethyl-2-methylpyrimidine diphosphate + 2-(2-Carboxy-4-methylthiazol-5-yl)ethyl phosphate <=> Thiamin monophosphate + Diphosphate + CO2 (R10712, EC 2.5.1.3). Catalysed by hydroxymethylpyrimidine kinase / phosphomethylpyrimidine kinase / thiamine-phosphate diphosphorylase: TH1.
6) Thiamin monophosphate => Thiamine. Thiamin monophosphate + H2O <=> Thiamine + Orthophosphate (R02135, EC 3.1.3.100). Catalysed by ribosome biogenesis GTPase / thiamine phosphate phosphatase: EMB1688 (130778591); thiamine phosphate phosphatase / amino-HMP aminohydrolase: 130764098, 130767474, 130769754, 130771012.
7) Thiamine => Thiamin diphosphate. ATP + Thiamine <=> AMP + Thiamin diphosphate (R00619, EC 2.7.6.2). Catalysed by thiamine pyrophosphokinase: 130752091, 130770272.

[Reaction sequence 2]
1) 5-(2-Hydroxyethyl)-4-methylthiazole => 4-Methyl-5-(2-phosphooxyethyl)thiazole. ATP + 5-(2-Hydroxyethyl)-4-methylthiazole <=> ADP + 4-Methyl-5-(2-phosphooxyethyl)thiazole (R04448, EC 2.7.1.50). Catalysed by hydroxyethylthiazole kinase: 130783091.
2) New starting compound: 4-Amino-5-hydroxymethyl-2-methylpyrimidine => 4-Amino-2-methyl-5-(phosphooxymethyl)pyrimidine. ATP + 4-Amino-5-hydroxymethyl-2-methylpyrimidine <=> ADP + 4-Amino-2-methyl-5-(phosphooxymethyl)pyrimidine (R03471, EC 2.7.1.49). Catalysed by hydroxymethylpyrimidine kinase / phosphomethylpyrimidine kinase / thiamine-phosphate diphosphorylase: TH1.
3) 4-Amino-2-methyl-5-(phosphooxymethyl)pyrimidine => 4-Amino-5-hydroxymethyl-2-methylpyrimidine diphosphate. Reaction R04509 (TH1), as in step 4 of reaction sequence 1.
4) 4-Amino-5-hydroxymethyl-2-methylpyrimidine diphosphate + 4-Methyl-5-(2-phosphooxyethyl)thiazole => Thiamin monophosphate. 4-Amino-5-hydroxymethyl-2-methylpyrimidine diphosphate + 4-Methyl-5-(2-phosphooxyethyl)thiazole <=> Diphosphate + Thiamin monophosphate (R03223, EC 2.5.1.3). Catalysed by hydroxymethylpyrimidine kinase / phosphomethylpyrimidine kinase / thiamine-phosphate diphosphorylase: TH1.

[Further reactions]
* Thiamin diphosphate => Thiamin monophosphate. Thiamin diphosphate + H2O <=> Thiamin monophosphate + Orthophosphate (R00615, EC 3.6.1.15, 3.6.1.-). Catalysed by nucleoside-triphosphatase: 130758119, 130777873; ribosome biogenesis GTPase / thiamine phosphate phosphatase: EMB1688.
* Thiamin diphosphate => Thiamin triphosphate. Thiamin diphosphate + ADP <=> Thiamin triphosphate + AMP (R11319, EC 2.7.4.3). Catalysed by adenylate kinase: ADK (130751816), 130755630, 130755632, 130762173, 130763122, 130763673, 130769111, 130773137, 130777688, 130779248, 130780112, 130780958, AMK2 (130786617), 130788832, 130793865, 130796514.
* N-Formyl-4-amino-5-aminomethyl-2-methylpyrimidine => 4-Amino-5-aminomethyl-2-methylpyrimidine. N-Formyl-4-amino-5-aminomethyl-2-methylpyrimidine + H2O <=> 4-Amino-5-aminomethyl-2-methylpyrimidine + Formate (R11313, EC 3.5.1.-). Catalysed by formylaminopyrimidine deformylase / aminopyrimidine aminohydrolase: 130764806.
* 4-Amino-5-aminomethyl-2-methylpyrimidine => 4-Amino-5-hydroxymethyl-2-methylpyrimidine. 4-Amino-5-aminomethyl-2-methylpyrimidine + H2O <=> 4-Amino-5-hydroxymethyl-2-methylpyrimidine + Ammonia (R09993, EC 3.5.99.-). Catalysed by formylaminopyrimidine deformylase / aminopyrimidine aminohydrolase: 130764806; thiamine phosphate phosphatase / amino-HMP aminohydrolase: 130764098, 130767474, 130769754, 130771012.
* D-Glyceraldehyde 3-phosphate + Pyruvate => 1-Deoxy-D-xylulose 5-phosphate. Pyruvate + D-Glyceraldehyde 3-phosphate <=> 1-Deoxy-D-xylulose 5-phosphate + CO2 (R05636, EC 2.2.1.7). Catalysed by 1-deoxy-D-xylulose-5-phosphate synthase: 130775116, 130777587, 130780748, 130780869, 130781140, 130784836, DXPS3 (130788510).
* [Enzyme]-cysteine + L-Cysteine => [Enzyme]-S-sulfanylcysteine. [Enzyme]-cysteine + L-Cysteine <=> [Enzyme]-S-sulfanylcysteine + L-Alanine (R07460, EC 2.8.1.7). Catalysed by cysteine desulfurase: 130768201, 130777348.

Name of this pathway: Thiamine metabolism - Actinidia eriantha (wild kiwifruit)
KEGG pathway aew00730
Class: Metabolism > Metabolism of cofactors and vitamins

[Modules complete in this genome]
* Thiamine biosynthesis, plants, AIR (+ NAD+) => TMP/thiamine/TPP (M00897)
* Thiamine salvage pathway, HMP/HET => TMP (M00899)
